Pathway: Glycine, serine and threonine metabolism - Primulina huaijiensis
KEGG pathway phua00260
Organism: Primulina huaijiensis (Eukaryotes > Plants > Eudicots > African violet family)
Derived from the reference map by orthology, which does not show that the pathway is active here.
Only part of this genome's gene assignments is listed here.
Class: Metabolism > Amino acid metabolism

Serine is derived from 3-phospho-D-glycerate, an intermediate of glycolysis, and glycine is derived from serine. Threonine is an essential amino acid, which animals cannot synthesize. In bacteria and plants, threonine is derived from aspartate.

Threonine biosynthesis, aspartate => homoserine => threonine (module M00018, complete in this genome):
Step 1: L-Aspartate => 4-Phospho-L-aspartate. ATP + L-Aspartate <=> ADP + 4-Phospho-L-aspartate (R00480, EC 2.7.2.4). Catalysed by aspartate kinase: 140970266; bifunctional aspartokinase / homoserine dehydrogenase 1: 140968741, 140970382.
Step 2: 4-Phospho-L-aspartate => L-Aspartate 4-semialdehyde. L-Aspartate 4-semialdehyde + Orthophosphate + NADP+ <=> 4-Phospho-L-aspartate + NADPH + H+ (R02291, EC 1.2.1.11). Catalysed by aspartate-semialdehyde dehydrogenase: 140975312.
Step 3: L-Aspartate 4-semialdehyde <=> L-Homoserine. L-Homoserine + NAD+ <=> L-Aspartate 4-semialdehyde + NADH + H+ (R01773, EC 1.1.1.3). Catalysed by bifunctional aspartokinase / homoserine dehydrogenase 1: 140968741, 140970382. Alternatively: L-Homoserine + NADP+ <=> L-Aspartate 4-semialdehyde + NADPH + H+ (R01775, EC 1.1.1.3). Catalysed by bifunctional aspartokinase / homoserine dehydrogenase 1: 140968741, 140970382.
Step 4: L-Homoserine => O-Phospho-L-homoserine. ATP + L-Homoserine <=> ADP + O-Phospho-L-homoserine (R01771, EC 2.7.1.39). Catalysed by homoserine kinase: 140964892, 140975341.
Step 5: O-Phospho-L-homoserine => L-Threonine. O-Phospho-L-homoserine + H2O <=> L-Threonine + Orthophosphate (R01466, EC 4.2.3.1). Catalysed by threonine synthase: 140975811, 140984478, 140990926.

Serine biosynthesis, glycerate-3P => serine (module M00020, complete in this genome):
Step 1: 3-Phospho-D-glycerate <=> 3-Phosphonooxypyruvate. 3-Phospho-D-glycerate + NAD+ <=> 3-Phosphonooxypyruvate + NADH + H+ (R01513, EC 1.1.1.95). Catalysed by D-3-phosphoglycerate dehydrogenase / 2-oxoglutarate reductase: 140966798, 140971532, 140986203, 140987102.
Step 2: 3-Phosphonooxypyruvate <=> O-Phospho-L-serine. O-Phospho-L-serine + 2-Oxoglutarate <=> 3-Phosphonooxypyruvate + L-Glutamate (R04173, EC 2.6.1.52). Catalysed by phosphoserine aminotransferase: 140964955, 140975632.
Step 3: O-Phospho-L-serine => L-Serine. O-Phospho-L-serine + H2O <=> L-Serine + Orthophosphate (R00582, EC 3.1.3.3). Catalysed by phosphoserine phosphatase: 140956382, 140975599.

Glycine cleavage system (module M00621, complete in this genome):
Step 1: Glycine + Lipoylprotein <=> [Protein]-S8-aminomethyldihydrolipoyllysine + CO2 (R03425, EC 1.4.4.2). Catalysed by glycine cleavage system P protein (glycine dehydrogenase): 140961807, 140970011.
Step 2: [Protein]-S8-aminomethyldihydrolipoyllysine + Tetrahydrofolate <=> Dihydrolipoylprotein + 5,10-Methylenetetrahydrofolate + Ammonia (R04125, EC 2.1.2.10). Catalysed by glycine cleavage system T protein (aminomethyltransferase): 140978137, 140981014.
Step 3: Dihydrolipoylprotein => Lipoylprotein. Dihydrolipoylprotein + NAD+ <=> Lipoylprotein + NADH + H+ (R03815, EC 1.8.1.4). Catalysed by dihydrolipoyl dehydrogenase: 140961397, 140966949, 140987959.
Step 4: From the substrate of step 2: Glycine + Tetrahydrofolate => Ammonia + 5,10-Methylenetetrahydrofolate. Glycine + Tetrahydrofolate + NAD+ <=> 5,10-Methylenetetrahydrofolate + Ammonia + CO2 + NADH + H+ (R01221, EC 1.4.1.27). Catalysed by glycine cleavage system P protein (glycine dehydrogenase): 140961807, 140970011; dihydrolipoyl dehydrogenase: 140961397, 140966949, 140987959; glycine cleavage system T protein (aminomethyltransferase): 140978137, 140981014; glycine cleavage system H protein: 140968949.

Betaine degradation, bacteria, betaine => pyruvate (module M00975, partly present):
Step 1: Betaine => N,N-Dimethylglycine. Reaction R13016.
Step 2: N,N-Dimethylglycine => Sarcosine. Reaction R01564 or R01565 or R13028.
Step 3: Sarcosine => Glycine. Sarcosine + H2O + Oxygen <=> Glycine + Formaldehyde + Hydrogen peroxide (R00610, EC 1.5.3.1). Catalysed by sarcosine oxidase / L-pipecolate oxidase: 140970338.
Step 4: Glycine <=> L-Serine. 5,10-Methylenetetrahydrofolate + Glycine + H2O <=> Tetrahydrofolate + L-Serine (R00945, EC 2.1.2.1). Catalysed by glycine hydroxymethyltransferase: 140959101, 140961733, 140967497, 140969479, 140978488, 140982716, 140985006, 140986030, 140990343.
Step 5: L-Serine => Pyruvate. L-Serine <=> Pyruvate + Ammonia (R00220, EC 4.3.1.19). Catalysed by threonine dehydratase: 140969307, 140971202, 140991841.

Further reactions:
Betaine aldehyde => Betaine. Betaine aldehyde + NAD+ + H2O <=> Betaine + NADH + 2 H+ (R02565, EC 1.2.1.8). Catalysed by betaine-aldehyde dehydrogenase: 140959961; aldehyde dehydrogenase family 7 member A1: 140986367.
Betaine aldehyde => Betaine. Betaine aldehyde + NADP+ + H2O <=> Betaine + NADPH + 2 H+ (R02566, EC 1.2.1.8). Catalysed by betaine-aldehyde dehydrogenase: 140959961; aldehyde dehydrogenase family 7 member A1: 140986367.
L-Threonine <=> Glycine. L-Threonine <=> Glycine + Acetaldehyde (R00751, EC 4.1.2.48). Catalysed by threonine aldolase: 140976993, 140976994.
Aminoacetone => Methylglyoxal. Aminoacetone + H2O + Oxygen <=> Methylglyoxal + Ammonia + Hydrogen peroxide (R02529, EC 1.4.3.21). Catalysed by primary-amine oxidase: 140969645, 140969662, 140969663, 140970041, 140975466, 140980695, 140980920, 140986220.
Glycine <=> Glyoxylate. Glycine + 2-Oxoglutarate <=> Glyoxylate + L-Glutamate (R00372, EC 2.6.1.4, 2.6.1.44). Catalysed by alanine-glyoxylate transaminase / (R)-3-amino-2-methylpropionate-pyruvate transaminase: 140960478, 140964164, 140965528, 140987121; alanine-glyoxylate transaminase / serine-glyoxylate transaminase / serine-pyruvate transaminase: 140957057, 140973226; glutamate--glyoxylate aminotransferase: 140982944, 140989894.
Glycine <=> L-Allothreonine. L-Allothreonine <=> Glycine + Acetaldehyde (R06171, EC 4.1.2.48). Catalysed by threonine aldolase: 140976993, 140976994.
L-Threonine => 2-Oxobutanoate. L-Threonine <=> 2-Oxobutanoate + Ammonia (R00996, EC 4.3.1.19). Catalysed by threonine dehydratase: 140969307, 140971202, 140991841.
L-Serine <=> Hydroxypyruvate. L-Serine + Pyruvate <=> Hydroxypyruvate + L-Alanine (R00585, EC 2.6.1.51). Catalysed by alanine-glyoxylate transaminase / serine-glyoxylate transaminase / serine-pyruvate transaminase: 140957057, 140973226.
L-Serine <=> Glycine. L-Serine + Glyoxylate <=> Hydroxypyruvate + Glycine (R00588, EC 2.6.1.45). Catalysed by alanine-glyoxylate transaminase / serine-glyoxylate transaminase / serine-pyruvate transaminase: 140957057, 140973226.
L-Serine <=> D-Serine (R00589, EC 5.1.1.18). Catalysed by serine racemase: 140968437.
L-Serine => L-Tryptophan. L-Serine + Indoleglycerol phosphate <=> L-Tryptophan + D-Glyceraldehyde 3-phosphate + H2O (R02722, EC 4.2.1.20). Catalysed by tryptophan synthase alpha chain: 140956674, 140973398; tryptophan synthase beta chain: 140959186, 140980312, 140981012; tryptophan synthase beta chain: 140974406.
D-Glycerate <=> Hydroxypyruvate. D-Glycerate + NAD+ <=> Hydroxypyruvate + NADH + H+ (R01388, EC 1.1.1.29). Catalysed by glycerate dehydrogenase: 140963632, 140968955.
2-Phospho-D-glycerate <=> 3-Phospho-D-glycerate (R01518, EC 5.4.2.11, 5.4.2.12). Catalysed by 2,3-bisphosphoglycerate-dependent phosphoglycerate mutase: 140967868, 140969008; 2,3-bisphosphoglycerate-independent phosphoglycerate mutase: 140964364, 140976084; 2,3-bisphosphoglycerate-dependent phosphoglycerate mutase: 140976321.

Modules complete in this genome:
Serine biosynthesis, glycerate-3P => serine (M00020)
Threonine biosynthesis, aspartate => homoserine => threonine (M00018)
Glycine cleavage system (M00621)
